Pyruvate fermentation in Carnobacterium viridans

Class: Fermentation. Proteins placed by automatic annotation (unreviewed entries).

Sub-pathway: formate from pyruvate
Step 1 of 1: formate C-acetyltransferase (EC 2.3.1.54). Genes: SAMN04487752_0699 (A0A1H0Y4K6)
  formate + acetyl-CoA = pyruvate + CoA [RHEA:11844]
